Organism: Plenodomus tracheiphilus IPT5. Proteins placed by automatic annotation (unreviewed entries).

Other members. Genes: T440DRAFT_229264 (A0A6A7AT19), T440DRAFT_502376 (A0A6A7ATR7), T440DRAFT_500985 (A0A6A7AZI3), T440DRAFT_552861 (A0A6A7BGN7), T440DRAFT_440284 (A0A6A7BJS9)

Pathway: xylan degradation (glycan degradation) in Plenodomus tracheiphilus IPT5.
